Organism: Brachypodium distachyon
Source: MapMan bin assignment (PLAZA 5.0)

Genes assigned to this bin (6):
LOC100828390 LOC100831901 LOC100832673 LOC100836128 LOC100836907 LOC100837880

MapMan bin: Cell wall organisation > cutin and suberin > cuticular lipid formation > alkane-forming pathway > CER1-CER3 alkane-forming complex > electron supply module > electron shuttle hemoprotein (Cyt-b5)
Identifier: 21.9.1.7.1.3.2
Parent bin: Cell wall organisation > cutin and suberin > cuticular lipid formation > alkane-forming pathway > CER1-CER3 alkane-forming complex > electron supply module
